Protein biosynthesis > translation initiation > Pre-Initiation Complex (PIC) module > eIF3 mRNA-to-PIC binding complex > component eIF3h
Asparagus officinalis, MapMan bin assignment (PLAZA 5.0)

Identifier: 17.4.1.3.8
Parent bin: Protein biosynthesis > translation initiation > Pre-Initiation Complex (PIC) module > eIF3 mRNA-to-PIC binding complex

Genes assigned to this bin (2):
- evm.TU.AsparagusV1_02.398.V1.1
- evm.TU.AsparagusV1_09.1278.V1.1
